"lipid metabolism > exotics (steroids, squalene etc) > squalene synthase;lipid metabolism > exotics (steroids, squalene etc)"
Chlamydomonas reinhardtii, MapMan bin assignment (MapMan 3, JGI v5.5)

Parent bin: "lipid metabolism > exotics (steroids, squalene etc) > squalene synthase;lipid metabolism

Genes assigned to this bin (1):
- CHLRE_03g175250v5 (uncharacterized protein)
